Glycosylphosphatidylinositol-anchor biosynthesis in Habropoda laboriosa

Class: Glycolipid biosynthesis. Proteins placed by automatic annotation (unreviewed entries).

Other members. Genes: WH47_09690 (A0A0L7QMC9), WH47_04279 (A0A0L7QR26), WH47_01862 (A0A0L7QTX1), WH47_04133 (A0A0L7QV08), WH47_02745 (A0A0L7QXF1), WH47_12514 (A0A0L7R060), WH47_12085 (A0A0L7R1F2), WH47_00228 (A0A0L7R1I0), WH47_04504 (A0A0L7R216), WH47_04530 (A0A0L7R2E4), WH47_00549 (A0A0L7R426), WH47_11126 (A0A0L7RA36), WH47_11170 (A0A0L7RA97), WH47_07490 (A0A0L7RFW9), WH47_08244 (A0A0L7RGM9)
